Butanoate metabolism - Hyphomonadaceae bacterium UKL13-1
KEGG pathway hbc00650
Organism: Hyphomonadaceae bacterium UKL13-1 (Prokaryotes > Bacteria > Alphaproteobacteria > unclassified Hyphomonadaceae)
The steps and any description are KEGG's general ones. This genome's genes are matched to them by orthology.
Class: Metabolism > Carbohydrate metabolism

## Ketone body biosynthesis, acetyl-CoA => acetoacetate/3-hydroxybutyrate/acetone (module M00088, partly present)
(1) Acetyl-CoA <=> Acetoacetyl-CoA. 2 Acetyl-CoA <=> CoA + Acetoacetyl-CoA (R00238, EC 2.3.1.9). Catalysed by acetyl-CoA C-acetyltransferase: AEM38_06130, AEM38_00220, AEM38_02090, AEM38_00155, AEM38_14275, AEM38_04075, AEM38_08325.
(2) Acetoacetyl-CoA + Acetyl-CoA => (S)-3-Hydroxy-3-methylglutaryl-CoA. Reaction R01978. No gene is listed for this step.
(3) (S)-3-Hydroxy-3-methylglutaryl-CoA => Acetoacetate + Acetyl-CoA. (S)-3-Hydroxy-3-methylglutaryl-CoA <=> Acetyl-CoA + Acetoacetate (R01360, EC 4.1.3.4). Catalysed by hydroxymethylglutaryl-CoA lyase: AEM38_15810.
(4) Acetoacetate <=> (R)-3-Hydroxybutanoate. (R)-3-Hydroxybutanoate + NAD+ <=> Acetoacetate + NADH + H+ (R01361, EC 1.1.1.30). Catalysed by 3-hydroxybutyrate dehydrogenase: AEM38_14950.
(5) From the product of step 3: Acetoacetate => Acetone. Reaction R01366. No gene is listed for this step.

## Further reactions
Succinate semialdehyde => Succinate. Succinate semialdehyde + NAD+ + H2O <=> Succinate + NADH + H+ (R00713, EC 1.2.1.16). Catalysed by succinate-semialdehyde dehydrogenase / glutarate-semialdehyde dehydrogenase: gabD (AEM38_13405).
Succinate semialdehyde => Succinate. Succinate semialdehyde + NADP+ + H2O <=> Succinate + NADPH + H+ (R00714, EC 1.2.1.16, 1.2.1.79). Catalysed by succinate-semialdehyde dehydrogenase / glutarate-semialdehyde dehydrogenase: gabD.
Acetoacetate <=> Acetoacetyl-CoA. Succinyl-CoA + Acetoacetate <=> Succinate + Acetoacetyl-CoA (R00410, EC 2.8.3.5). Catalysed by 3-oxoacid CoA-transferase subunit A: AEM38_08300; 3-oxoacid CoA-transferase subunit B: AEM38_08295.
Succinate <=> Fumarate. Quinone + Succinate <=> Hydroquinone + Fumarate (R02164, EC 1.3.5.1). Catalysed by succinate dehydrogenase flavoprotein subunit: AEM38_13455; succinate dehydrogenase iron-sulfur subunit: AEM38_11950; succinate dehydrogenase cytochrome b subunit: AEM38_13445; succinate dehydrogenase membrane anchor subunit: AEM38_13450.
Pyruvate => (S)-2-Acetolactate. (S)-2-Acetolactate + CO2 <=> 2 Pyruvate (R00226, EC 2.2.1.6). Catalysed by acetolactate synthase I/II/III large subunit: AEM38_06205, AEM38_04555; acetolactate synthase I/III small subunit: AEM38_04580.
(R)-Acetoin <=> (R,R)-Butane-2,3-diol. (R,R)-Butane-2,3-diol + NAD+ <=> (R)-Acetoin + NADH + H+ (R02946, EC 1.1.1.4). Catalysed by meso-butanediol dehydrogenase / (S,S)-butanediol dehydrogenase / diacetyl reductase: AEM38_00730.
Diacetyl => (R)-Acetoin. (R)-Acetoin + NAD+ <=> Diacetyl + NADH + H+ (R02855, EC 1.1.1.303). Catalysed by meso-butanediol dehydrogenase / (S,S)-butanediol dehydrogenase / diacetyl reductase: AEM38_00730.
Diacetyl => (S)-Acetoin. Diacetyl + NADH + H+ <=> (S)-Acetoin + NAD+ (R09078, EC 1.1.1.304). Catalysed by meso-butanediol dehydrogenase / (S,S)-butanediol dehydrogenase / diacetyl reductase: AEM38_00730.
(S)-Acetoin <=> (S,S)-Butane-2,3-diol. (S,S)-Butane-2,3-diol + NAD+ <=> (S)-Acetoin + NADH + H+ (R03707, EC 1.1.1.76). Catalysed by meso-butanediol dehydrogenase / (S,S)-butanediol dehydrogenase / diacetyl reductase: AEM38_00730.
Crotonoyl-CoA <=> (S)-3-Hydroxybutanoyl-CoA. (S)-3-Hydroxybutanoyl-CoA <=> Crotonoyl-CoA + H2O (R03026, EC 4.2.1.17). Catalysed by enoyl-CoA hydratase: AEM38_10715; 3-hydroxyacyl-CoA dehydrogenase / enoyl-CoA hydratase / 3-hydroxybutyryl-CoA epimerase: AEM38_04070.
(S)-3-Hydroxybutanoyl-CoA <=> Acetoacetyl-CoA. (S)-3-Hydroxybutanoyl-CoA + NAD+ <=> Acetoacetyl-CoA + NADH + H+ (R01975, EC 1.1.1.35). Catalysed by 3-hydroxyacyl-CoA dehydrogenase / enoyl-CoA hydratase / 3-hydroxybutyryl-CoA epimerase: AEM38_04070.
(S)-3-Hydroxybutanoyl-CoA <=> Acetoacetyl-CoA. (S)-3-Hydroxybutanoyl-CoA + NADP+ <=> Acetoacetyl-CoA + NADPH + H+ (R01976, EC 1.1.1.157). Catalysed by 3-hydroxybutyryl-CoA dehydrogenase: AEM38_13585.
(S)-3-Hydroxybutanoyl-CoA <=> (R)-3-Hydroxybutanoyl-CoA (R03276, EC 5.1.2.3). Catalysed by 3-hydroxyacyl-CoA dehydrogenase / enoyl-CoA hydratase / 3-hydroxybutyryl-CoA epimerase: AEM38_04070.
(R)-3-Hydroxybutanoyl-CoA <=> Acetoacetyl-CoA. (R)-3-Hydroxybutanoyl-CoA + NADP+ <=> Acetoacetyl-CoA + NADPH + H+ (R01977, EC 1.1.1.36). Catalysed by acetoacetyl-CoA reductase: AEM38_14805.
(R)-3-Hydroxybutanoyl-CoA <=> Crotonoyl-CoA. (R)-3-Hydroxybutanoyl-CoA <=> Crotonoyl-CoA + H2O (R03027, EC 4.2.1.55). Catalysed by 3-hydroxybutyryl-CoA dehydratase: AEM38_00655.
(R)-3-Hydroxybutanoyl-CoA <=> Poly-beta-hydroxybutyrate. n (R)-3-Hydroxybutanoyl-CoA <=> Poly-beta-hydroxybutyrate + n CoA (R04254, EC 2.3.1.304). Catalysed by poly[(R)-3-hydroxyalkanoate] polymerase subunit PhaC: AEM38_07470, AEM38_08520.
Poly-beta-hydroxybutyrate <=> (R)-3-((R)-3-Hydroxybutanoyloxy)butanoate. Poly-beta-hydroxybutyrate + H2O <=> Poly[(R)-3-hydroxybutanoate]x + (R)-3-((R)-3-Hydroxybutanoyloxy)butanoate (R05118, EC 3.1.1.75). Catalysed by poly(3-hydroxybutyrate) depolymerase: AEM38_01835.
4-Hydroxybutanoic acid <=> Succinate semialdehyde. 4-Hydroxybutanoic acid + NAD+ <=> Succinate semialdehyde + NADH + H+ (R01644, EC 1.1.1.61). Catalysed by 4-hydroxybutyrate dehydrogenase: AEM38_02135.
meso-2,3-Butanediol <=> (R)-Acetoin. meso-2,3-Butanediol + NAD+ <=> (R)-Acetoin + NADH + H+ (R10505, EC 1.1.1.-). Catalysed by meso-butanediol dehydrogenase / (S,S)-butanediol dehydrogenase / diacetyl reductase: AEM38_00730.
